A KEGG organism pathway
Organism: Torulaspora delbrueckii (Eukaryotes > Fungi > Ascomycetes > Saccharomycetes)
Projected from a reference pathway through KEGG orthologs, so not all of it need apply to this organism.

[Reaction sequence 1]
Step 1: L-Glutamate => 4-Aminobutanoate. L-Glutamate <=> 4-Aminobutanoate + CO2 (R00261, EC 4.1.1.15). Catalysed by glutamate decarboxylase: TDEL0B00960 (TDEL_0B00960).
Step 2: 4-Aminobutanoate <=> Succinate semialdehyde. 4-Aminobutanoate + 2-Oxoglutarate <=> Succinate semialdehyde + L-Glutamate (R01648, EC 2.6.1.19). Catalysed by 4-aminobutyrate aminotransferase / (S)-3-amino-2-methylpropionate transaminase: TDEL0D02960 (TDEL_0D02960).
Step 3: Succinate semialdehyde => Succinate. Succinate semialdehyde + NAD+ + H2O <=> Succinate + NADH + H+ (R00713, EC 1.2.1.16). Catalysed by succinate-semialdehyde dehydrogenase / glutarate-semialdehyde dehydrogenase: TDEL0B04420 (TDEL_0B04420), TDEL0D04230 (TDEL_0D04230). Alternatively: Succinate semialdehyde + NADP+ + H2O <=> Succinate + NADPH + H+ (R00714, EC 1.2.1.16, 1.2.1.79). Catalysed by succinate-semialdehyde dehydrogenase / glutarate-semialdehyde dehydrogenase: TDEL0B04420, TDEL0D04230.

[Further reactions]
L-Glutamate <=> Ammonia + 2-Oxoglutarate. L-Glutamate + NAD+ + H2O <=> 2-Oxoglutarate + Ammonia + NADH + H+ (R00243, EC 1.4.1.2). Catalysed by glutamate dehydrogenase: TDEL0A01090 (TDEL_0A01090).
L-Glutamine + 2-Oxoglutarate => L-Glutamate. 2 L-Glutamate + NAD+ <=> L-Glutamine + 2-Oxoglutarate + NADH + H+ (R00093, EC 1.4.1.14). Catalysed by glutamate synthase (NADH): TDEL0C01870 (TDEL_0C01870).
L-Glutamate <=> Ammonia + 2-Oxoglutarate. L-Glutamate + NADP+ + H2O <=> 2-Oxoglutarate + Ammonia + NADPH + H+ (R00248, EC 1.4.1.4). Catalysed by glutamate dehydrogenase (NADP+): TDEL0H04470 (TDEL_0H04470).
L-Glutamate => L-Glutamine. ATP + L-Glutamate + Ammonia <=> ADP + Orthophosphate + L-Glutamine (R00253, EC 6.3.1.2). Catalysed by glutamine synthetase: TDEL0C03130 (TDEL_0C03130).
L-Glutamine => Ammonia + L-Glutamate. L-Glutamine + H2O <=> L-Glutamate + Ammonia (R00256, EC 6.3.5.5). Catalysed by carbamoyl-phosphate synthase large subunit: TDEL0C03570 (TDEL_0C03570); carbamoyl-phosphate synthase small subunit: TDEL0B03330 (TDEL_0B03330); carbamoyl-phosphate synthase / aspartate carbamoyltransferase: TDEL0H01050 (TDEL_0H01050).
L-Glutamine => Carbamoyl phosphate. 2 ATP + L-Glutamine + HCO3- + H2O <=> 2 ADP + Orthophosphate + L-Glutamate + Carbamoyl phosphate (R00575, EC 6.3.5.5). Catalysed by carbamoyl-phosphate synthase large subunit: TDEL0C03570; carbamoyl-phosphate synthase small subunit: TDEL0B03330; carbamoyl-phosphate synthase / aspartate carbamoyltransferase: TDEL0H01050.
2-Oxoglutaramate => 2-Oxoglutarate. 2-Oxoglutaramate + H2O <=> 2-Oxoglutarate + Ammonia (R00269, EC 3.5.1.3). Catalysed by omega-amidase: TDEL0D02670 (TDEL_0D02670).
L-Glutamine => D-Glucosamine 6-phosphate. L-Glutamine + D-Fructose 6-phosphate <=> L-Glutamate + D-Glucosamine 6-phosphate (R00768, EC 2.6.1.16). Catalysed by glutamine---fructose-6-phosphate transaminase (isomerizing): TDEL0A02530 (TDEL_0A02530).
L-Glutamine => 5-Phosphoribosylamine. 5-Phosphoribosylamine + Diphosphate + L-Glutamate <=> L-Glutamine + 5-Phospho-alpha-D-ribose 1-diphosphate + H2O (R01072, EC 2.4.2.14). Catalysed by amidophosphoribosyltransferase: TDEL0G00440 (TDEL_0G00440).
(S)-1-Pyrroline-5-carboxylate <=> L-Glutamate. (S)-1-Pyrroline-5-carboxylate + NAD+ + 2 H2O <=> L-Glutamate + NADH + H+ (R00707, EC 1.2.1.88). Catalysed by 1-pyrroline-5-carboxylate dehydrogenase: TDEL0E03190 (TDEL_0E03190).
(S)-1-Pyrroline-5-carboxylate <=> L-Glutamate. (S)-1-Pyrroline-5-carboxylate + NADP+ + 2 H2O <=> L-Glutamate + NADPH + H+ (R00708, EC 1.2.1.88). Catalysed by 1-pyrroline-5-carboxylate dehydrogenase: TDEL0E03190.
L-Alanine <=> Pyruvate. L-Alanine + 2-Oxoglutarate <=> Pyruvate + L-Glutamate (R00258, EC 2.6.1.2). Catalysed by alanine transaminase: TDEL0F03900 (TDEL_0F03900).
L-Alanine => Pyruvate. L-Alanine + Glyoxylate <=> Pyruvate + Glycine (R00369, EC 2.6.1.44). Catalysed by alanine-glyoxylate transaminase / serine-glyoxylate transaminase / serine-pyruvate transaminase: TDEL0C00620 (TDEL_0C00620).
2-Oxosuccinamate => Oxaloacetate. 2-Oxosuccinamate + H2O <=> Oxaloacetate + Ammonia (R00348, EC 3.5.1.3). Catalysed by omega-amidase: TDEL0D02670.
L-Aspartate <=> Oxaloacetate. L-Aspartate + 2-Oxoglutarate <=> Oxaloacetate + L-Glutamate (R00355, EC 2.6.1.1). Catalysed by aspartate aminotransferase, cytoplasmic: TDEL0A01940 (TDEL_0A01940); aspartate aminotransferase, mitochondrial: TDEL0A02510 (TDEL_0A02510).
L-Asparagine => L-Aspartate. L-Asparagine + H2O <=> L-Aspartate + Ammonia (R00485, EC 3.5.1.1). Catalysed by L-asparaginase: TDEL0E02710 (TDEL_0E02710).
L-Aspartate <=> L-Asparagine. ATP + L-Aspartate + L-Glutamine + H2O <=> AMP + Diphosphate + L-Asparagine + L-Glutamate (R00578, EC 6.3.5.4). Catalysed by asparagine synthase (glutamine-hydrolysing): TDEL0D05520 (TDEL_0D05520).
L-Aspartate => N6-(1,2-Dicarboxyethyl)-AMP. GTP + IMP + L-Aspartate <=> GDP + Orthophosphate + N6-(1,2-Dicarboxyethyl)-AMP (R01135, EC 6.3.4.4). Catalysed by adenylosuccinate synthase: TDEL0A00660 (TDEL_0A00660).
N6-(1,2-Dicarboxyethyl)-AMP => Fumarate. N6-(1,2-Dicarboxyethyl)-AMP <=> Fumarate + AMP (R01083, EC 4.3.2.2). Catalysed by adenylosuccinate lyase: TDEL0E01760 (TDEL_0E01760).
L-Aspartate => N-Carbamoyl-L-aspartate. Carbamoyl phosphate + L-Aspartate <=> Orthophosphate + N-Carbamoyl-L-aspartate (R01397, EC 2.1.3.2). Catalysed by carbamoyl-phosphate synthase / aspartate carbamoyltransferase: TDEL0H01050.
L-Aspartate => N-(L-Arginino)succinate. ATP + L-Citrulline + L-Aspartate <=> AMP + Diphosphate + N-(L-Arginino)succinate (R01954, EC 6.3.4.5). Catalysed by argininosuccinate synthase: TDEL0D04530 (TDEL_0D04530).
N-(L-Arginino)succinate => Fumarate. N-(L-Arginino)succinate <=> Fumarate + L-Arginine (R01086, EC 4.3.2.1). Catalysed by argininosuccinate lyase: TDEL0D02220 (TDEL_0D02220).

This pathway is Alanine, aspartate and glutamate metabolism - Torulaspora delbrueckii.
KEGG pathway tdl00250
Class: Metabolism > Amino acid metabolism

[Modules complete in this genome]
GABA (gamma-Aminobutyrate) shunt (M00027)
